# ORUFI05G20390 targets

Organism: Oryza rufipogon
Source: PlantRegMap
Method: promoter scan with the factor's binding motif, no further support

Genes with the motif in their promoter (434):
ORUFI06G23250, ORUFI11G15180, ORUFI07G13840, ORUFI07G20980, ORUFI03G05170, ORUFI02G12670, ORUFI02G12170, ORUFI12G12730, ORUFI01G13490, ORUFI03G32600, ORUFI01G29200, ORUFI12G12830, ORUFI01G39480, ORUFI09G18540, ORUFI06G22830, ORUFI06G11440, EPlORUG00000002506, ORUFI04G08710, ORUFI08G10180, ORUFI02G11860, ORUFI04G28600, ORUFI02G07180, ORUFI11G06380, ORUFI04G20440, ORUFI01G09000,
ORUFI06G23000, ORUFI05G15660, ORUFI11G00430, ORUFI06G00530, ORUFI10G07410, ORUFI03G08180, ORUFI11G04510, ORUFI06G28250, EPlORUG00000002478, EPlORUG00000002522, ORUFI09G05280, ORUFI04G16200, ORUFI11G04390, ORUFI08G01310, ORUFI06G05970, ORUFI05G23030, ORUFI02G33510, ORUFI03G40260, ORUFI05G14710, EPlORUG00000001744, ORUFI09G12200, ORUFI12G04350, ORUFI04G30390, ORUFI03G33010, ORUFI01G35280,
ORUFI06G11960, ORUFI01G19740, ORUFI03G28470, ORUFI12G17640, ORUFI02G05670, EPlORUG00000002485, ORUFI02G39370, ORUFI12G06230, EPlORUG00000000576, ORUFI03G28930, ORUFI01G47020, ORUFI01G14090, ORUFI07G27760, ORUFI09G11830, ORUFI10G03330, ORUFI10G20860, ORUFI03G38970, ORUFI08G01730, ORUFI10G12740, ORUFI07G13780, ORUFI11G05240, ORUFI06G29180, ORUFI06G25280, ORUFI01G17180, ORUFI09G18280,
ORUFI10G05070, ORUFI07G07320, EPlORUG00000002521, ORUFI10G14930, ORUFI06G21770, ORUFI02G11460, ORUFI09G02270, ORUFI03G28990, ORUFI11G06060, ORUFI03G12220, ORUFI11G12430, ORUFI09G05430, EPlORUG00000002495, EPlORUG00000002489, ORUFI10G16880, ORUFI01G46610, ORUFI11G24000, ORUFI05G23880, ORUFI03G07340, ORUFI03G38850, ORUFI02G07610, ORUFI03G22590, ORUFI03G21020, ORUFI08G03020, ORUFI12G01300,
ORUFI02G07560, ORUFI08G20030, ORUFI03G30770, ORUFI04G12660, ORUFI01G07090, ORUFI05G11670, ORUFI05G28110, EPlORUG00000001801, ORUFI03G36320, ORUFI04G27450, ORUFI03G10720, ORUFI03G32160, ORUFI03G36460, ORUFI01G35030, ORUFI01G25600, ORUFI09G02020, EPlORUG00000002315, ORUFI06G06520, EPlORUG00000002503, ORUFI12G18420, ORUFI12G14480, ORUFI07G21340, EPlORUG00000000855, ORUFI07G17820, ORUFI03G27560,
ORUFI08G21430, ORUFI06G18380, ORUFI05G03320, ORUFI08G15680, ORUFI02G17030, ORUFI12G18540, ORUFI01G02710, ORUFI04G06460, ORUFI10G07480, ORUFI05G07220, ORUFI08G19790, ORUFI03G30060, ORUFI03G12810, ORUFI01G46190, ORUFI07G28060, ORUFI06G06250, EPlORUG00000002949, ORUFI01G07160, ORUFI07G16480, ORUFI03G05190, ORUFI03G23710, EPlORUG00000002474, ORUFI02G36150, ORUFI01G22280, ORUFI01G35020,
ORUFI10G02160, ORUFI01G25030, ORUFI02G08020, ORUFI01G19640, ORUFI03G21160, ORUFI10G17770, ORUFI11G06370, ORUFI03G11120, ORUFI02G09470, ORUFI06G20580, EPlORUG00000001086, ORUFI01G11940, ORUFI07G10510, ORUFI07G07580, ORUFI01G00120, ORUFI10G05360, ORUFI03G39220, ORUFI09G20490, ORUFI08G07890, ORUFI11G06210, ORUFI04G23050, ORUFI01G34700, EPlORUG00000000936, ORUFI10G07420, ORUFI07G21940,
ORUFI04G24770, ORUFI10G00210, ORUFI05G08920, ORUFI09G03250, ORUFI08G10700, ORUFI08G06850, ORUFI04G07070, ORUFI01G27120, ORUFI12G18750, ORUFI06G25100, ORUFI10G15730, ORUFI11G04540, ORUFI02G13590, ORUFI07G27130, ORUFI07G08260, ORUFI03G20180, ORUFI02G20030, ORUFI04G09180, EPlORUG00000002749, ORUFI07G13560, ORUFI07G03550, ORUFI12G13800, ORUFI01G08760, ORUFI09G12750, ORUFI04G02620,
ORUFI01G06880, ORUFI04G19980, ORUFI09G19360, ORUFI04G19850, EPlORUG00000002473, ORUFI12G12920, EPlORUG00000002611, ORUFI12G10630, ORUFI03G28950, ORUFI04G12850, ORUFI12G12650, ORUFI06G00260, ORUFI04G29690, EPlORUG00000001143, EPlORUG00000002490, ORUFI10G03400, ORUFI07G16410, ORUFI08G17500, ORUFI10G12890, ORUFI03G09510, ORUFI09G14520, ORUFI01G12340, ORUFI06G20410, ORUFI01G26940, EPlORUG00000002903,
ORUFI09G06380, ORUFI08G24890, ORUFI08G21450, ORUFI02G37220, ORUFI03G08200, EPlORUG00000002508, ORUFI09G10950, ORUFI12G08530, EPlORUG00000002475, ORUFI02G30690, ORUFI08G22030, ORUFI02G00540, ORUFI11G18400, EPlORUG00000001238, ORUFI03G39430, ORUFI02G12450, ORUFI04G18590, ORUFI02G09550, ORUFI01G43830, ORUFI05G28180, ORUFI10G10950, ORUFI04G30380, ORUFI02G30620, ORUFI03G05030, EPlORUG00000002520,
ORUFI08G18700, EPlORUG00000001397, ORUFI04G14090, ORUFI08G06580, ORUFI03G01990, EPlORUG00000002505, ORUFI11G04160, ORUFI05G17240, ORUFI02G27700, ORUFI11G21550, ORUFI06G13960, ORUFI01G35070, ORUFI03G06470, ORUFI01G44020, ORUFI05G05580, ORUFI10G11450, ORUFI03G34410, ORUFI01G26610, ORUFI05G03050, ORUFI07G11820, ORUFI01G18340, ORUFI04G12700, ORUFI08G10040, ORUFI01G34200, ORUFI12G13830,
ORUFI09G13800, ORUFI05G04660, ORUFI10G21040, ORUFI02G38470, ORUFI04G19860, ORUFI01G12520, ORUFI05G10500, ORUFI07G22960, ORUFI07G16170, EPlORUG00000002491, ORUFI05G04850, ORUFI03G00960, ORUFI05G05300, ORUFI08G23690, ORUFI10G03690, ORUFI06G17400, ORUFI07G21530, ORUFI07G25770, ORUFI01G29830, ORUFI01G17400, ORUFI01G22590, ORUFI12G01420, ORUFI12G22570, ORUFI09G18700, ORUFI11G18590,
ORUFI03G07350, ORUFI01G06250, ORUFI09G01210, ORUFI08G03720, ORUFI05G11300, ORUFI03G18220, ORUFI01G47040, ORUFI10G17800, ORUFI11G05020, ORUFI02G02140, ORUFI04G05670, ORUFI08G22740, ORUFI11G22180, ORUFI11G05500, ORUFI09G14870, ORUFI08G15210, EPlORUG00000002502, EPlORUG00000002497, ORUFI01G27060, EPlORUG00000002596, ORUFI06G26460, ORUFI01G28200, ORUFI11G14250, ORUFI09G18180, ORUFI12G17940,
ORUFI07G01070, ORUFI09G17570, ORUFI02G31660, ORUFI01G32310, ORUFI01G49020, ORUFI10G08170, ORUFI05G14460, ORUFI05G17540, ORUFI03G09880, ORUFI04G12740, ORUFI01G23530, ORUFI03G08870, ORUFI05G09610, ORUFI04G06650, ORUFI05G00160, ORUFI04G08930, ORUFI10G04280, ORUFI01G39110, ORUFI10G16390, ORUFI03G41470, ORUFI04G06450, ORUFI04G16040, ORUFI07G25330, ORUFI04G09520, ORUFI07G20490,
ORUFI01G23200, ORUFI01G30320, ORUFI01G23540, ORUFI03G27140, ORUFI07G10580, ORUFI10G04490, ORUFI10G17600, EPlORUG00000001028, ORUFI08G14570, ORUFI11G21660, ORUFI07G24000, ORUFI12G14050, ORUFI10G04820, ORUFI06G17860, ORUFI10G13340, ORUFI10G11550, ORUFI05G00070, ORUFI06G25600, ORUFI05G09830, ORUFI04G18260, EPlORUG00000001756, ORUFI12G14490, ORUFI09G19370, ORUFI02G02990, ORUFI07G17930,
ORUFI03G35910, ORUFI08G13080, ORUFI05G17510, ORUFI09G02910, ORUFI11G09360, EPlORUG00000000182, ORUFI09G20090, ORUFI01G00180, ORUFI02G39160, ORUFI06G08380, ORUFI04G19370, ORUFI06G06530, ORUFI07G07900, ORUFI01G06420, ORUFI01G18700, ORUFI07G02730, ORUFI07G23630, ORUFI11G05520, ORUFI10G17700, ORUFI06G11260, ORUFI01G02770, ORUFI12G03870, ORUFI09G07740, ORUFI01G39850, ORUFI11G10590,
ORUFI11G25600, ORUFI05G21340, ORUFI11G00140, ORUFI01G07310, ORUFI09G12440, ORUFI10G14940, ORUFI02G11130, ORUFI11G20330, ORUFI11G09210, ORUFI11G11550, ORUFI06G02290, ORUFI02G10710, ORUFI08G15370, ORUFI08G15260, ORUFI07G08920, ORUFI04G05710, ORUFI11G03550, ORUFI11G21590, ORUFI12G16030, ORUFI04G05680, ORUFI02G17420, EPlORUG00000001041, EPlORUG00000002918, EPlORUG00000002482, ORUFI10G13930,
ORUFI10G16890, ORUFI08G19800, ORUFI10G01040, ORUFI09G07620, ORUFI01G32260, ORUFI07G27420, ORUFI05G22620, ORUFI12G09420, ORUFI11G20590
